Organism: Pseudomonas saudiphocaensis. Proteins placed by automatic annotation (unreviewed entries).

Member: anhydro-N-acetylmuramic acid kinase (EC 2.7.1.170). Genes: anmK (BN1079_02973, A0A078LZ94)
  1,6-anhydro-N-acetyl-beta-muramate + ATP + H2O = N-acetyl-D-muramate 6-phosphate + ADP + H(+) [RHEA:24952]

Pathway: 1,6-anhydro-N-acetylmuramate degradation (amino-sugar metabolism) in Pseudomonas saudiphocaensis.
